Ribosome 30S subunit in Pradoshia D12

Genome GCF_008935075.1 (Bacilli); 21 of 21 orthologous groups present.

- RpsA, Ribosomal protein S1 (COG0539): F7984_RS11560 (WP_066107495.1, 379 aa)
- RpsB, Ribosomal protein S2 (COG0052): F7984_RS06970 (WP_066100370.1, 254 aa)
- RpsC, Ribosomal protein S3 (COG0092): F7984_RS00680 (WP_066102964.1, 218 aa)
- RpsD, Ribosomal protein S4 or related protein (COG0522): F7984_RS15365 (WP_066109019.1, 200 aa)
- RpsE, Ribosomal protein S5 (COG0098): F7984_RS00735 (WP_066102939.1, 166 aa)
- RpsF, Ribosomal protein S6 (COG0360): F7984_RS18785 (WP_302621348.1, 97 aa)
- RpsG, Ribosomal protein S7 (COG0049): F7984_RS00620 (WP_066103004.1, 156 aa)
- RpsH, Ribosomal protein S8 (COG0096): F7984_RS00720 (WP_066102945.1, 132 aa)
- RpsI, Ribosomal protein S9 (COG0103): F7984_RS00825 (WP_066102893.1, 130 aa)
- RpsJ, Ribosomal protein S10 (COG0051): F7984_RS00645 (WP_066102989.1, 102 aa)
- RpsK, Ribosomal protein S11 (COG0100): F7984_RS00785 (WP_049672521.1, 129 aa)
- RpsL, Ribosomal protein S12 (COG0048): F7984_RS00615 (WP_049672552.1, 140 aa)
- RpsM, Ribosomal protein S13 (COG0099): F7984_RS00780 (WP_066102920.1, 121 aa)
- RpsN, Ribosomal protein S14 (COG0199): F7984_RS00715 (WP_053591330.1, 61 aa)
- RpsO, Ribosomal protein S15P/S13E (COG0184): F7984_RS07065 (WP_066100335.1, 89 aa)
- RpsP, Ribosomal protein S16 (COG0228): F7984_RS06685 (WP_066100518.1, 90 aa)
- RpsQ, Ribosomal protein S17 (COG0186): F7984_RS00695 (WP_066102957.1, 87 aa)
- RpsR, Ribosomal protein S18 (COG0238): F7984_RS18775 (WP_066109691.1, 80 aa)
- RpsS, Ribosomal protein S19 (COG0185): F7984_RS00670 (WP_066102971.1, 92 aa)
- RpsT, Ribosomal protein S20 (COG0268): F7984_RS13925 (WP_066105290.1, 88 aa)
- RpsU, Ribosomal protein S21 (COG0828): F7984_RS13860 (WP_066105253.1, 57 aa)
